Secondary metabolism > phenolics > p-coumaroyl-CoA biosynthesis
Gossypium hirsutum, MapMan bin assignment (PLAZA 5.0)

Identifier: 9.2.1
Parent bin: Secondary metabolism > phenolics
Child terms with annotated genes: Secondary metabolism > phenolics > p-coumaroyl-CoA biosynthesis > phenylalanine ammonia lyase activity (35); Secondary metabolism > phenolics > p-coumaroyl-CoA biosynthesis > cinnamate 4-hydroxylase (C4H) (4); Secondary metabolism > phenolics > p-coumaroyl-CoA biosynthesis > p-coumarate:CoA ligase (4CL) (8)

Secondary metabolism > phenolics > p-coumaroyl-CoA biosynthesis > phenylalanine ammonia lyase activity (35):
Gohir.D04G112140, Gohir.A10G079100, Gohir.A07G035200, Gohir.A10G079200, Gohir.D02G129500, Gohir.A01G214800, Gohir.D10G072300, Gohir.D09G126150, Gohir.D04G112180, Gohir.D07G039200, Gohir.D11G343500, Gohir.D01G203300, Gohir.D13G217300, Gohir.A04G054200, Gohir.A10G204700, Gohir.A09G173000, Gohir.D06G073600, Gohir.D09G168700, Gohir.A04G073400, Gohir.D09G144700, Gohir.A03G104000, Gohir.A09G148900, Gohir.A13G082400, Gohir.A11G324340, Gohir.D04G094200,
Gohir.D10G212700, Gohir.A04G073300, Gohir.A13G213500, Gohir.A06G074800, Gohir.A06G057100, Gohir.D13G217200, Gohir.A09G130100, Gohir.D10G072400, Gohir.A13G213400, Gohir.D06G055400

Secondary metabolism > phenolics > p-coumaroyl-CoA biosynthesis > cinnamate 4-hydroxylase (C4H) (4):
- Gohir.A10G178100
- Gohir.A13G235200
- Gohir.D10G184600
- Gohir.D13G240900

Secondary metabolism > phenolics > p-coumaroyl-CoA biosynthesis > p-coumarate:CoA ligase (4CL) (8):
Gohir.D03G050600, Gohir.A02G140100, Gohir.A10G049500, Gohir.D05G006000, Gohir.D10G050200, Gohir.A05G142500, Gohir.A05G005100, Gohir.D05G144800
